One subsystem of EMBL GEMs Marinobacter nanhaiticus D15 8W, a genome-scale metabolic model of Marinobacter nanhaiticus D15 8W: 34 reactions and 71 genes.
The model file names no subsystems; reactions are grouped by the subsystem or pathway that their identifiers have in BiGG, VMH, KEGG or MetaCyc, so a group may be only a fragment of its pathway.

reaction | equation | compartment | EC | gene rule | PMID
ATP synthase (four protons for one ATP) (periplasm) | ADP [cytosol] + Phosphate [cytosol] + 4 H+ [periplasm] -> ATP [cytosol] + 3 H+ [cytosol] + H2O [cytosol] | several | 3.6.3.14 | WP_004579639.1 and WP_004579640.1 and WP_004579641.1 and WP_004579642.1 and WP_004579643.1 and WP_004579644.1 and WP_004579645.1 and WP_004579646.1 | -
Cytochrome oxidase bd (ubiquinol-8: 2 protons) (periplasm) | 2 H+ [cytosol] + 0.5 O2 [cytosol] + Ubiquinol-8 [cytosol] -> H2O [cytosol] + Ubiquinone-8 [cytosol] + 2 H+ [periplasm] | several | - | WP_004582336.1 and WP_004582337.1 | -
Cytochrome oxidase bo3 (ubiquinol-8: 2.5 protons) | 2.5 H+ [cytosol] + 0.5 O2 [cytosol] + Ubiquinol-8 [cytosol] -> H2O [cytosol] + Ubiquinone-8 [cytosol] + 2.5 H+ [extracellular space] | several | - | WP_004579525.1 and WP_004579526.1 and WP_004579527.1 and WP_004579528.1 | -
Cytochrome oxidase bo3 (ubiquinol-8: 4 protons) (periplasm) | 4 H+ [cytosol] + 0.5 O2 [cytosol] + Ubiquinol-8 [cytosol] -> H2O [cytosol] + Ubiquinone-8 [cytosol] + 4 H+ [periplasm] | several | - | WP_004579525.1 and WP_004579526.1 and WP_004579527.1 and WP_004579528.1 | -
Formate dehydrogenase (quinone-8: 2 protons) | Formate [cytosol] + 3 H+ [cytosol] + Ubiquinone-8 [cytosol] -> CO2 [cytosol] + Ubiquinol-8 [cytosol] + 2 H+ [extracellular space] | several | 1.2.2.1 | WP_004578918.1 | -
Glycerol-3-phosphate dehydrogenase (ubiquinone-8) | Glycerol 3-phosphate + Ubiquinone-8 -> Dihydroxyacetone phosphate + Ubiquinol-8 | cytosol | - | WP_004581890.1 | -
Glucose dehydrogenase (ubiquinone-8 as acceptor) | Ubiquinone-8 [cytosol] + D-Glucose [extracellular space] + H2O [extracellular space] -> Ubiquinol-8 [cytosol] + D-Gluconate [extracellular space] + H+ [extracellular space] | several | - | WP_004580603.1 | -
Glucose dehydrogenase (ubiquinone-8 as acceptor) (periplasm) | Ubiquinone-8 [cytosol] + D-Glucose [periplasm] + H2O [periplasm] -> Ubiquinol-8 [cytosol] + D-Gluconate [periplasm] + H+ [periplasm] | several | - | WP_004580603.1 or WP_004583131.1 | -
D-lactate dehydrogenase | D-Lactate + Ubiquinone-8 -> Pyruvate + Ubiquinol-8 | cytosol | - | - | -
Pyruvate oxidase | H2O + Pyruvate + Ubiquinone-8 -> Acetate + CO2 + Ubiquinol-8 | cytosol | - | WP_004579133.1 | -
L-Lactate dehydrogenase (ubiquinone) | L-Lactate + Ubiquinone-8 -> Pyruvate + Ubiquinol-8 | cytosol | 1.1.2.3 | WP_004580450.1 and WP_004580451.1 and WP_004580452.1 | -
NADH dehydrogenase (ubiquinone-8 & 3 protons) (periplasm) | 4 H+ [cytosol] + NADH [cytosol] + Ubiquinone-8 [cytosol] -> NAD+ [cytosol] + Ubiquinol-8 [cytosol] + 3 H+ [periplasm] | several | 1.6.5.3 | WP_004581845.1 and WP_004581846.1 and WP_004581848.1 and WP_004581849.1 and WP_004581850.1 and WP_004581851.1 and WP_004581852.1 and WP_004581853.1 and WP_004581854.1 and WP_004581855.1 and WP_004581856.1 and WP_004581857.1 and WP_040882632.1 | -
NADH dehydrogenase (demethylmenaquinone-8 & 3 protons) (periplasm) | 2-Demethylmenaquinone 8 [cytosol] + 4 H+ [cytosol] + NADH [cytosol] -> 2-Demethylmenaquinol 8 [cytosol] + NAD+ [cytosol] + 3 H+ [periplasm] | several | 1.6.5.3 | WP_004581845.1 and WP_004581846.1 and WP_004581848.1 and WP_004581849.1 and WP_004581850.1 and WP_004581851.1 and WP_004581852.1 and WP_004581853.1 and WP_004581854.1 and WP_004581855.1 and WP_004581856.1 and WP_004581857.1 and WP_040882632.1 | -
NADH dehydrogenase (ubiquinone-8 ) | H+ + NADH + Ubiquinone-8 -> NAD+ + Ubiquinol-8 | cytosol | - | WP_004579386.1 | -
NADH dehydrogenase (demethylmenaquinone-8 & 0 protons) | 2-Demethylmenaquinone 8 + H+ + NADH -> 2-Demethylmenaquinol 8 + NAD+ | cytosol | - | WP_004579386.1 | -
NADPH Quinone Reductase (Ubiquinone-8) | H+ + NADPH + Ubiquinone-8 -> NADP+ + Ubiquinol-8 | cytosol | - | WP_004580290.1 or WP_004581492.1 | -
NADPH Quinone Reductase (2-Demethylmenaquinone-8) | 2-Demethylmenaquinone 8 + H+ + NADPH -> 2-Demethylmenaquinol 8 + NADP+ | cytosol | - | WP_004580290.1 | -
NAD transhydrogenase | NAD+ + NADPH -> NADH + NADP+ | cytosol | 1.6.1.3 | WP_004581799.1 or (WP_004580500.1 and WP_004580501.1) | -
Nitrate reductase (Ubiquinol-8) | 2 H+ [cytosol] + Nitrate [cytosol] + Ubiquinol-8 [cytosol] -> H2O [cytosol] + Nitrite [cytosol] + Ubiquinone-8 [cytosol] + 2 H+ [extracellular space] | several | - | WP_004580655.1 and WP_004580656.1 and WP_004580657.1 and WP_004580658.1 | -
Nitrite Reductase (NADH) | 5 H+ + 3 NADH + Nitrite -> 2 H2O + 3 NAD+ + Ammonium | cytosol | 1.7.1.4 | WP_004579336.1 and WP_004579337.1 | -
Nitrate reductase (Ubiquinol-8) (periplasm) | 2 H+ [cytosol] + Nitrate [cytosol] + Ubiquinol-8 [cytosol] -> H2O [cytosol] + Nitrite [cytosol] + Ubiquinone-8 [cytosol] + 2 H+ [periplasm] | several | - | WP_004580655.1 and WP_004580656.1 and WP_004580657.1 and WP_004580658.1 | -
QRr | H+ + NADPH + Ubiquinone -> NADP+ + Ubiquinol | cytosol | - | WP_004579292.1 | -
Succinate dehydrogenase (irreversible) | Ubiquinone-8 + Succinate -> Fumarate + Ubiquinol-8 | cytosol | - | WP_004582050.1 and WP_004582051.1 and WP_004582052.1 and WP_004582053.1 | -
NAD(P) transhydrogenase | NADH [cytosol] + NADP+ [cytosol] + 2 H+ [extracellular space] -> 2 H+ [cytosol] + NAD+ [cytosol] + NADPH [cytosol] | several | 1.6.1.1 | WP_004580500.1 and WP_004580501.1 | -
NAD(P) transhydrogenase (periplasm) | NADH [cytosol] + NADP+ [cytosol] + 2 H+ [periplasm] -> 2 H+ [cytosol] + NAD+ [cytosol] + NADPH [cytosol] | several | 1.6.1.1 | WP_004580500.1 and WP_004580501.1 | -
Thioredoxin reductase (NADPH) | H+ + NADPH + Oxidized thioredoxin -> NADP+ + Reduced thioredoxin | cytosol | 1.8.1.9 | WP_004579256.1 or WP_004579444.1 or WP_004580205.1 or WP_004581961.1 or WP_004583042.1 or (WP_004579006.1 and WP_004581961.1) or (WP_004580446.1 and WP_004581961.1) | -
CYO1b | 0.5 O2 + 2 Ferrocytochrome c C42H53FeN8O6S2 -> H2O + 2 Ferricytochrome c | cytosol | - | (WP_004579572.1 and WP_004579573.1 and WP_004579574.1 and WP_004579575.1) or (WP_004581925.1 and WP_004581926.1 and WP_004581927.1 and WP_004581928.1) | -
CYO1 KT | 2 H+ [cytosol] + Ubiquinol-8 [cytosol] + 2 Ferricytochrome c [cytosol] -> Ubiquinone-8 [cytosol] + 2 H+ [periplasm] + 2 Ferrocytochrome c C42H53FeN8O6S2 [cytosol] | several | - | WP_004583387.1 and WP_004583388.1 and WP_004583389.1 | -
L-Lactate dehydrogenase (menaquinone) | L-Lactate + Menaquinone 8 -> Menaquinol 8 + Pyruvate | cytosol | 1.1.2.3 | WP_004580450.1 and WP_004580451.1 and WP_004580452.1 | -
Nitrate reductase (Menaquinol-8) | 2 H+ [cytosol] + Menaquinol 8 [cytosol] + Nitrate [cytosol] -> H2O [cytosol] + Menaquinone 8 [cytosol] + Nitrite [cytosol] + 2 H+ [extracellular space] | several | - | WP_004580655.1 and WP_004580656.1 and WP_004580657.1 and WP_004580658.1 | -
NADH dehydrogenase (menaquinone-8 & 0 protons) | H+ + Menaquinone 8 + NADH -> Menaquinol 8 + NAD+ | cytosol | - | WP_004579386.1 or WP_004583064.1 | -
Nitrate reductase (Menaquinol-8) (periplasm) | 2 H+ [cytosol] + Menaquinol 8 [cytosol] + Nitrate [cytosol] -> H2O [cytosol] + Menaquinone 8 [cytosol] + Nitrite [cytosol] + 2 H+ [periplasm] | several | - | WP_004580655.1 and WP_004580656.1 and WP_004580657.1 and WP_004580658.1 | -
NADH dehydrogenase (menaquinone-8 & 3 protons) (periplasm) | 4 H+ [cytosol] + Menaquinone 8 [cytosol] + NADH [cytosol] -> Menaquinol 8 [cytosol] + NAD+ [cytosol] + 3 H+ [periplasm] | several | 1.6.5.3 | WP_004581845.1 and WP_004581846.1 and WP_004581848.1 and WP_004581849.1 and WP_004581850.1 and WP_004581851.1 and WP_004581852.1 and WP_004581853.1 and WP_004581854.1 and WP_004581855.1 and WP_004581856.1 and WP_004581857.1 and WP_040882632.1 | -
NADPH Quinone Reductase (Menaquinone-8) | H+ + Menaquinone 8 + NADPH -> Menaquinol 8 + NADP+ | cytosol | - | WP_004580290.1 or WP_004583064.1 | -

Subsystem: Oxidative Phosphorylation